Galactosylcyclitol biosynthesis

Organism: Cicer arietinum
Source: Plant Reactome R-CAR-1119341; GO: carbohydrate derivative biosynthetic process (GO:1901137)

Inferred computationally, by protein orthology, from the curated rice pathway; names of forms and residue numbers follow that pathway's proteins.

Part of: Secondary metabolism

Steps (the source gives no order):

Step 1. D-ononitol+galactinol->D-galactosylononitol+myo-inositol
Reaction: D-ononitol + galactinol -> D-galactosylononitol + myo-inositol
Location: cytosol
Where:
  galactinol = alpha-D-galactosyl-(1->3)-1D-myo-inositol

Step 2. D-pinitol+galactinol->galactopinitol A+myo-inositol
Reaction: D-pinitol + galactinol -> galactopinitol A + myo-inositol
Location: cytosol
Enzyme or catalyst: galactosyltransferase family, hexosyltransferase activity (EC 2.4.1)
Where:
  galactosyltransferase family = any of Ca_07122, Homologues of galactosyltransferase family protein (LOC_OS12G41956.1)
  Homologues of galactosyltransferase family protein (LOC_OS12G41956.1) = any of Ca_19516, Ca_15317, Ca_17588

Participating genes (4): Ca_07122, Ca_15317, Ca_17588, Ca_19516